Organism: Rhodoferax saidenbachensis. Proteins placed by automatic annotation (unreviewed entries).

Sub-pathway: phosphatidylglycerol from CDP-diacylglycerol
Step 2 of 2: phosphatidylglycerophosphatase (EC 3.1.3.27). Genes: RS694_02270 (A0A1P8KFC1)
  a 1,2-diacyl-sn-glycero-3-phospho-(1'-sn-glycero-3'-phosphate) + H2O = a 1,2-diacyl-sn-glycero-3-phospho-(1'-sn-glycerol) + phosphate [RHEA:33751]

Pathway: phosphatidylglycerol biosynthesis (phospholipid metabolism) in Rhodoferax saidenbachensis.
